One subsystem of EMBL GEMs Corynebacterium atypicum R2070, a genome-scale metabolic model of Corynebacterium atypicum R2070: 42 reactions and 9 genes.
The model file names no subsystems; reactions are grouped by the subsystem or pathway that their identifiers have in BiGG, VMH, KEGG or MetaCyc, so a group may be only a fragment of its pathway.

1. 2-acyl-glycerophospho-ethanolamine acyltransferase (n-C12:0)
   2-Acyl-sn-glycero-3-phosphoethanolamine (n-C12:0) + ATP + Dodecanoate (n-C12:0) → AMP + Phosphatidylethanolamine (didodecanoyl, n-C12:0) + Diphosphate  (cytosol)

2. 2-acyl-glycerophospho-ethanolamine acyltransferase (n-C14:0)
   2-Acyl-sn-glycero-3-phosphoethanolamine (n-C14:0) + ATP + Tetradecanoate (n-C14:0) → AMP + Phosphatidylethanolamine (ditetradecanoyl, n-C14:0) + Diphosphate  (cytosol)

3. 2-acyl-glycerophospho-ethanolamine acyltransferase (n-C16:1)
   2-Acyl-sn-glycero-3-phosphoethanolamine (n-C16:1) + ATP + Hexadecenoate (n-C16:1) → AMP + Phosphatidylethanolamine (dihexadec-9enoyl, n-C16:1) + Diphosphate  (cytosol)

4. 2-acyl-glycerophospho-ethanolamine acyltransferase (n-C18:0), EC 2.3.1.40
   2-Acyl-sn-glycero-3-phosphoethanolamine (n-C18:0) + ATP + Octadecanoate (n-C18:0) → AMP + Phosphatidylethanolamine (dioctadecanoyl, n-C18:0) + Diphosphate  (cytosol)

5. 2-acyl-glycerophospho-ethanolamine acyltransferase (n-C18:1)
   2-Acyl-sn-glycero-3-phosphoethanolamine (n-C18:1) + ATP + Octadecenoate (n-C18:1) → AMP + Phosphatidylethanolamine (dioctadec-11-enoyl, n-C18:1) + Diphosphate  (cytosol)

6. 2-acyl-glycerophospho-glycerol acyltransferase (n-C12:0)
   2-Acyl-sn-glycero-3-phosphoglycerol (n-C12:0) + ATP + Dodecanoate (n-C12:0) → AMP + Phosphatidylglycerol (didodecanoyl, n-C12:0) + Diphosphate  (cytosol)

7. 2-acyl-glycerophospho-glycerol acyltransferase (n-C14:0)
   2-Acyl-sn-glycero-3-phosphoglycerol (n-C14:0) + ATP + Tetradecanoate (n-C14:0) → AMP + Phosphatidylglycerol (ditetradecanoyl, n-C14:0) + Diphosphate  (cytosol)

8. 2-acyl-glycerophospho-glycerol acyltransferase (n-C14:1)
   2-Acyl-sn-glycero-3-phosphoglycerol (n-C14:1) + ATP + Tetradecenoate (n-C14:1) → AMP + Phosphatidylglycerol (ditetradec-7-enoyl, n-C14:1) + Diphosphate  (cytosol)

9. 2-acyl-glycerophospho-glycerol acyltransferase (n-C16:1)
   2-Acyl-sn-glycero-3-phosphoglycerol (n-C16:1) + ATP + Hexadecenoate (n-C16:1) → AMP + Phosphatidylglycerol (dihexadec-9-enoyl, n-C16:1) + Diphosphate  (cytosol)

10. 2-acyl-glycerophospho-glycerol acyltransferase (n-C18:0)
   2-Acyl-sn-glycero-3-phosphoglycerol (n-C18:0) + ATP + Octadecanoate (n-C18:0) → AMP + Phosphatidylglycerol (dioctadecanoyl, n-C18:0) + Diphosphate  (cytosol)

11. 2-acyl-glycerophospho-glycerol acyltransferase (n-C18:1)
   2-Acyl-sn-glycero-3-phosphoglycerol (n-C18:1) + ATP + Octadecenoate (n-C18:1) → AMP + Phosphatidylglycerol (dioctadec-11-enoyl, n-C18:1) + Diphosphate  (cytosol)

12. Diacylglycerol kinase (n-C16:0), EC 2.7.1.107
   1,2-Diacyl-sn-glycerol (dihexadecanoyl, n-C16:0) + ATP → ADP + H+ + 1,2-dihexadecanoyl-sn-glycerol 3-phosphate  (cytosol)
   Genes: WP_084168385.1

13. CDP-diacylglycerol synthetase (n-C16:0), EC 2.7.7.41
   CTP + H+ + 1,2-dihexadecanoyl-sn-glycerol 3-phosphate → CDP-1,2-dihexadecanoylglycerol + Diphosphate  (cytosol)
   Genes: WP_038605068.1 or WP_038605100.1

14. CDPPT160
   CDP-1,2-dihexadecanoylglycerol + Myo-Inositol → CMP + H+ + Phosphatidyl 1D myo inositol  (cytosol)
   Genes: WP_051867039.1

15. Phosphatidylglycerol synthase (n-C16:0), EC 2.7.8.5
   CDP-1,2-dihexadecanoylglycerol + Glycerol 3-phosphate → CMP + H+ + Phosphatidylglycerophosphate (dihexadecanoyl, n-C16:0)  (cytosol)
   Genes: WP_038605137.1

16. Phosphatidylglycerol phosphate phosphatase (n-C16:0), EC 3.1.3.27
   H2O + Phosphatidylglycerophosphate (dihexadecanoyl, n-C16:0) → Phosphatidylglycerol (dihexadecanoyl, n-C16:0) + Phosphate  (cytosol)

17. Phosphatidylserine syntase (n-C16:0), EC 2.7.8.8
   CDP-1,2-dihexadecanoylglycerol + L-Serine → CMP + H+ + Phosphatidylserine (dihexadecanoyl, n-C16:0)  (cytosol)

18. Phosphatidylserine decarboxylase (n-C16:0), EC 4.1.1.65
   H+ + Phosphatidylserine (dihexadecanoyl, n-C16:0) → CO2 + Phosphatidylethanolamine (dihexadecanoyl, n-C16:0)  (cytosol)

19. Glycerophosphodiester phosphodiesterase (Glycerophosphoethanolamine), EC 3.1.4.46
   Sn-Glycero-3-phosphoethanolamine + H2O → Ethanolamine + Glycerol 3-phosphate + H+  (cytosol)
   Genes: WP_038608718.1

20. Glycerol-3-phosphate acyltransferase (C16:0), EC 2.3.1.15
   Glycerol 3-phosphate + Palmitoyl-ACP (n-C16:0ACP) → 1-hexadecanoyl-sn-glycerol 3-phosphate + Acyl carrier protein  (cytosol)

21. 1-hexadecanoyl-sn-glycerol 3-phosphate O-acyltransferase (n-C16:0), EC 2.3.1.51
   1-hexadecanoyl-sn-glycerol 3-phosphate + Palmitoyl-ACP (n-C16:0ACP) → Acyl carrier protein + 1,2-dihexadecanoyl-sn-glycerol 3-phosphate  (cytosol)
   Genes: WP_051866901.1

22. Glycerol-3-phosphate dehydrogenase (NAD), EC 1.1.1.94
   Glycerol 3-phosphate + NAD+ ⇌ Dihydroxyacetone phosphate + H+ + NADH  (cytosol)
   Genes: WP_038605695.1

23. Phospholipase A1 (phosphatidylethanolamine, n-C12:0) (periplasm)
   H2O + Phosphatidylethanolamine (didodecanoyl, n-C12:0) → 2-Acyl-sn-glycero-3-phosphoethanolamine (n-C12:0) + Dodecanoate (n-C12:0) + H+  (periplasm)

24. Phospholipase A1 (phosphatidylethanolamine, n-C14:0) (periplasm)
   H2O + Phosphatidylethanolamine (ditetradecanoyl, n-C14:0) → 2-Acyl-sn-glycero-3-phosphoethanolamine (n-C14:0) + H+ + Tetradecanoate (n-C14:0)  (periplasm)

25. Phospholipase A1 (phosphatidylethanolamine, n-C16:1) (periplasm)
   H2O + Phosphatidylethanolamine (dihexadec-9enoyl, n-C16:1) → 2-Acyl-sn-glycero-3-phosphoethanolamine (n-C16:1) + H+ + Hexadecenoate (n-C16:1)  (periplasm)

26. Phospholipase A1 (phosphatidylethanolamine, n-C18:0) (periplasm), EC 3.1.1.32
   H2O + Phosphatidylethanolamine (dioctadecanoyl, n-C18:0) → 2-Acyl-sn-glycero-3-phosphoethanolamine (n-C18:0) + H+ + Octadecanoate (n-C18:0)  (periplasm)

27. Phospholipase A1 (phosphatidylethanolamine, n-C18:1) (periplasm)
   H2O + Phosphatidylethanolamine (dioctadec-11-enoyl, n-C18:1) → 2-Acyl-sn-glycero-3-phosphoethanolamine (n-C18:1) + H+ + Octadecenoate (n-C18:1)  (periplasm)

28. Phospholipase A1 (phosphatidylglycerol, n-C12:0) (periplasm)
   H2O + Phosphatidylglycerol (didodecanoyl, n-C12:0) → 2-Acyl-sn-glycero-3-phosphoglycerol (n-C12:0) + Dodecanoate (n-C12:0) + H+  (periplasm)

29. Phospholipase A1 (phosphatidylglycerol, n-C14:0) (periplasm)
   H2O + Phosphatidylglycerol (ditetradecanoyl, n-C14:0) → 2-Acyl-sn-glycero-3-phosphoglycerol (n-C14:0) + H+ + Tetradecanoate (n-C14:0)  (periplasm)

30. Phospholipase A1 (phosphatidylglycerol, n-C14:1) (periplasm)
   H2O + Phosphatidylglycerol (ditetradec-7-enoyl, n-C14:1) → 2-Acyl-sn-glycero-3-phosphoglycerol (n-C14:1) + H+ + Tetradecenoate (n-C14:1)  (periplasm)

31. Phospholipase A1 (phosphatidylglycerol, n-C16:1) (periplasm)
   H2O + Phosphatidylglycerol (dihexadec-9-enoyl, n-C16:1) → 2-Acyl-sn-glycero-3-phosphoglycerol (n-C16:1) + H+ + Hexadecenoate (n-C16:1)  (periplasm)

32. Phospholipase A1 (phosphatidylglycerol, n-C18:0) (periplasm)
   H2O + Phosphatidylglycerol (dioctadecanoyl, n-C18:0) → 2-Acyl-sn-glycero-3-phosphoglycerol (n-C18:0) + H+ + Octadecanoate (n-C18:0)  (periplasm)

33. Phospholipase A1 (phosphatidylglycerol, n-C18:1) (periplasm)
   H2O + Phosphatidylglycerol (dioctadec-11-enoyl, n-C18:1) → 2-Acyl-sn-glycero-3-phosphoglycerol (n-C18:1) + H+ + Octadecenoate (n-C18:1)  (periplasm)

34. Phospholipase A2 (phosphatidylethanolamine, n-C16:0) (periplasm)
   H2O + Phosphatidylethanolamine (dihexadecanoyl, n-C16:0) → 1-Acyl-sn-glycero-3-phosphoethanolamine (n-C16:0) + H+ + Hexadecanoate (n-C16:0)  (periplasm)

35. Lysophospholipase L1 (2-acylglycerophosphoethanolamine, n-C16:0) (periplasm)
   1-Acyl-sn-glycero-3-phosphoethanolamine (n-C16:0) + H2O → Sn-Glycero-3-phosphoethanolamine + H+ + Hexadecanoate (n-C16:0)  (periplasm)

36. CDP-Diacylglycerol pyrophostatase (C16:0, C19:0)
   H2O + Cdp diacylglycerol (C16:0, C19:0) → CMP + 2 H+ + 1,2-sn-glycerol 3-phosphate  (cytosol)

37. CDP-diacylglycerol synthetase (C16:0, C19:0)
   CTP + H+ + 1,2-sn-glycerol 3-phosphate → Diphosphate + Cdp diacylglycerol (C16:0, C19:0)  (cytosol)
   Genes: WP_038605068.1

38. CDAPPA190
   H2O + Cdp diacylglycerol (C19:0, C19:0) → CMP + 2 H+ + 1,2-sn-glycerol 3-phosphate  (cytosol)

39. DASYN190190
   CTP + H+ + 1,2-sn-glycerol 3-phosphate → Diphosphate + Cdp diacylglycerol (C19:0, C19:0)  (cytosol)
   Genes: WP_038605068.1

40. Cardiolipin hydrolase (periplasm, n-C16:0)
   Cardiolipin (tetrahexadecanoyl, n-C16:0) + H2O → H+ + 1,2-dihexadecanoyl-sn-glycerol 3-phosphate + Phosphatidylglycerol (dihexadecanoyl, n-C16:0)  (periplasm)

41. Phosphatidate phosphatase (periplasmic, n-C16:0), EC 3.1.3.4
   H2O + 1,2-dihexadecanoyl-sn-glycerol 3-phosphate → 1,2-Diacyl-sn-glycerol (dihexadecanoyl, n-C16:0) + Phosphate  (periplasm)

42. Cardiolipin synthase (periplasmic, n-C16:0)
   2 Phosphatidylglycerol (dihexadecanoyl, n-C16:0) ⇌ Cardiolipin (tetrahexadecanoyl, n-C16:0) + Glycerol  (periplasm)
   Genes: WP_038606775.1

Subsystem: Glycerophospholipid metabolism